L-methionine biosynthesis via salvage pathway in Lysobacter arseniciresistens ZS79

Class: Amino-acid biosynthesis. Proteins placed by automatic annotation (unreviewed entries).

Sub-pathway: L-methionine from S-methyl-5-thio-alpha-D-ribose 1-phosphate
Step 1 of 6: S-methyl-5-thioribose-1-phosphate isomerase (EC 5.3.1.23). Genes: mtnA (N799_10555, A0A0A0F7B5)
  5-(methylsulfanyl)-alpha-D-ribose 1-phosphate = 5-(methylsulfanyl)-D-ribulose 1-phosphate [RHEA:19989]
  5-deoxy-alpha-D-ribose 1-phosphate = 5-deoxy-D-ribulose 1-phosphate [RHEA:61296]
Step 2 of 6: methylthioribulose 1-phosphate dehydratase (EC 4.2.1.109). Genes: mtnB (N799_01445, A0A0A0F443)
  5-(methylsulfanyl)-D-ribulose 1-phosphate = 5-methylsulfanyl-2,3-dioxopentyl phosphate + H2O [RHEA:15549]
Step 3 of 6: acireductone synthase (EC 3.1.3.77). Genes: mtnC (N799_01455, A0A0A0F681)
  5-methylsulfanyl-2,3-dioxopentyl phosphate + H2O = 1,2-dihydroxy-5-(methylsulfanyl)pent-1-en-3-one + phosphate [RHEA:21700]
Step 5 of 6: acireductone dioxygenase (Fe(2+)-requiring) (EC 1.13.11.54); acireductone dioxygenase (Ni(2+)-requiring) (EC 1.13.11.53). Genes: mtnD (N799_01450, A0A0A0F8Z2)
  1,2-dihydroxy-5-(methylsulfanyl)pent-1-en-3-one + O2 = 4-methylsulfanyl-2-oxobutanoate + formate + 2 H(+) [RHEA:24504]
  1,2-dihydroxy-5-(methylsulfanyl)pent-1-en-3-one + O2 = 3-(methylsulfanyl)propanoate + CO + formate + 2 H(+) [RHEA:14161]
